# NEURODEVELOPMENTAL DISORDER WITH EPILEPSY AND HYPOPLASIA OF THE CORPUS CALLOSUM

Organism: Mus musculus
Source: Rat Genome Database disease ontology annotations
Evidence codes: ISO sequence orthology

Genes annotated directly (2):
- Lnp1 (leukemia NUP98 fusion partner 1): ISO from ClinVar
- Lnpk (lunapark, ER junction formation factor): ISO from OMIM; ISO from ClinVar PMID:25741868

Identifier: DOID:9009221
Synonyms: LNPK-RELATED CONDITION; NEDEHCC
Parent terms: is a epilepsy; is a Agenesis of Corpus Callosum; is a Neurodevelopmental Disorders
